Organism: Oryza sativa Japonica Group
Source: MapMan bin assignment (MapMan store resource 541)

Subgroup 1 (1):
LOC4349044

Regulatory factor (2):
- LOC4324026 (protein FLUORESCENT IN BLUE LIGHT, chloroplastic)
- LOC4329811 (protein FLUORESCENT IN BLUE LIGHT, chloroplastic)

Regulatory factor (1):
LOC4345098

MapMan bin: Coenzyme metabolism > tetrapyrrole biosynthesis > 5-aminolevulinic acid formation > glutamyl-tRNA reductase activity
Identifier: 7.12.1.2
Parent bin: Coenzyme metabolism > tetrapyrrole biosynthesis > 5-aminolevulinic acid formation
Child terms with annotated genes: Coenzyme metabolism > tetrapyrrole biosynthesis > 5-aminolevulinic acid formation > glutamyl-tRNA reductase activity > glutamyl-tRNA reductase (GluTR) (1); Coenzyme metabolism > tetrapyrrole biosynthesis > 5-aminolevulinic acid formation > glutamyl-tRNA reductase activity > regulatory factor (FLU) (2); Coenzyme metabolism > tetrapyrrole biosynthesis > 5-aminolevulinic acid formation > glutamyl-tRNA reductase activity > regulatory factor (GluTRBP) (1)
